Glycolysis in Defluviitoga tunisiensis

Genome GCF_000953715.1 (Thermotogota); 11 of 18 orthologous groups present.

- Pgi, Glucose-6-phosphate isomerase (COG0166; EC 5.3.1.9): DTL3_RS02580 (WP_045087393.1, 457 aa)
- PfkA, 6-phosphofructokinase, ATP- or PPi-dependent (COG0205; EC 2.7.1.11;EC 2.7.1.90): DTL3_RS06830 (WP_231853977.1, 322 aa), DTL3_RS07090 (WP_231853998.1, 410 aa), DTL3_RS08735 (WP_045088375.1, 338 aa)
- RbsK, 6-phosphofructokinase, ribokinase family (COG0524; EC 2.7.1.11): DTL3_RS01605 (WP_045087240.1, 303 aa), DTL3_RS02135 (WP_045087320.1, 340 aa), DTL3_RS02780 (WP_045087428.1, 317 aa), DTL3_RS03545 (WP_052670327.1, 312 aa), DTL3_RS04065 (WP_045087641.1, 316 aa), DTL3_RS04460 (WP_045087700.1, 310 aa), DTL3_RS04615 (WP_045087728.1, 203 aa)
- Fba, Fructose bisphosphate aldolase, class II (COG0191; EC 4.1.2.13): DTL3_RS02425 (WP_045087368.1, 312 aa)
- FbaB, Fructose bisphosphate aldolase, class IA (COG1830; EC 4.1.2.13): DTL3_RS02140 (WP_045087321.1, 276 aa)
- TpiA, Triosephosphate isomerase (COG0149; EC 5.3.1.1): DTL3_RS06360 (WP_045087997.1, 243 aa)
- GapA, Glyceraldehyde-3-phosphate dehydrogenase (COG0057; EC 1.2.1.12): DTL3_RS06350 (WP_045087995.1, 334 aa)
- Pgk, 3-phosphoglycerate kinase (COG0126; EC 2.7.2.3): DTL3_RS06355 (WP_045087996.1, 399 aa)
- ApgM, Phosphoglycerate mutase, BPG-independent, archaeal type (COG3635; EC 5.4.2.12): DTL3_RS05990 (WP_084217206.1, 404 aa)
- Eno, Enolase (COG0148; EC 4.2.1.11): DTL3_RS07155 (WP_231854071.1, 426 aa)
- PykF, Pyruvate kinase (COG0469; EC 2.7.1.40): DTL3_RS06835 (WP_045088070.1, 478 aa)
Not found in this genome: Glk (COG0837), Hxk (COG5026), OxdD (COG2140), Pfk2 (COG4809), Fba1 (COG3588), GpmA (COG0588), GpmI (COG0696)
